Organism: Ceratophyllum demersum
Source: MapMan bin assignment (PLAZA 5.0)

Subgroup 1 (18):
CDE02G2622, CDE02G4592, CDE04G0776, CDE04G1193, CDE04G2412, CDE04G2661, CDE05G0505, CDE07G0589, CDE07G1719, CDE09G0545, CDE09G0797, CDE10G0053, CDE10G0101, CDE10G0672, CDE10G0701, CDE10G1077, CDE10G1099, CDE11G1219

Decapping complex (7):
CDE04G0074, CDE03G0459, CDE03G0119, CDE08G0722, CDE10G0998, CDE06G0357, CDE10G0783

Exoribonuclease (1):
CDE04G2849

XRN4-exoribonuclease cofactor (2):
CDE04G2270, CDE07G1662

Factor (6):
CDE03G0357, CDE12G0389, CDE12G0163, CDE01G0053, CDE12G0396, CDE04G2780

Helicase (4):
CDE05G2229, CDE08G0692, CDE09G1244, CDE11G0444

Exoribonuclease (1):
CDE10G0831

MapMan bin: RNA processing > RNA surveillance > mRNA deadenylation-dependent decay
Identifier: 16.4.2
Parent bin: RNA processing > RNA surveillance
Child terms with annotated genes: RNA processing > RNA surveillance > mRNA deadenylation-dependent decay > mRNA deadenylation (18); RNA processing > RNA surveillance > mRNA deadenylation-dependent decay > mRNA decapping complex (7); RNA processing > RNA surveillance > mRNA deadenylation-dependent decay > exoribonuclease (XRN4) (1); RNA processing > RNA surveillance > mRNA deadenylation-dependent decay > XRN4-exoribonuclease cofactor (LARP1) (2); RNA processing > RNA surveillance > mRNA deadenylation-dependent decay > mRNA decay factor (PAT1) (6); RNA processing > RNA surveillance > mRNA deadenylation-dependent decay > mRNA helicase (DHH1/DDX6) (4); RNA processing > RNA surveillance > mRNA deadenylation-dependent decay > exoribonuclease (SOV) (1)
